Type IVB secretion/DNA transfer system in Psychrobacter arcticus 273-4

Genome GCF_000012305.1 (Gammaproteobacteria); 1 of 7 orthologous groups present.

- DotG, Type IVB secretion/DNA transfer system protein DotG/IcmE, contains pentapeptide repeats (COG1357): PSYC_RS03035 (WP_011279867.1, 961 aa)
Not found in this genome: DotC (COG6034), DotD (COG6035), DotE (COG6036), DotF (COG6037), DotH (COG6038), DotN (COG6039)
